Glycine biosynthesis in Petrocella atlantisensis

Class: Amino-acid biosynthesis. Proteins placed by automatic annotation (unreviewed entries).

Sub-pathway: glycine from L-serine
Step 1 of 1: glycine hydroxymethyltransferase (EC 2.1.2.1). Genes: glyA (PATL70BA_0521, A0A3P7PPI4)
  (6R)-5,10-methylene-5,6,7,8-tetrahydrofolate + glycine + H2O = (6S)-5,6,7,8-tetrahydrofolate + L-serine [RHEA:15481]
